Carbohydrate-active enzymes of one genome, by CAZy family (locus or protein name [GenBank protein]).
Glycoside Hydrolases (GH) in 42 proteins; GlycosylTransferases (GT) in 53 proteins; Polysaccharide Lyases (PL) in 1 proteins; Carbohydrate Esterases (CE) in 15 proteins; Carbohydrate-Binding Modules (CBM) in 27 proteins

GH1 (3): P0182_17365 (BglA) [WJW97811.1]; P0182_17440 (AscB) [WJW97825.1]; P0182_08165 [WJX01095.1]
GH2 (1): P0182_11110 [WJX01638.1]
GH4 (4): P0182_14410 [WJW97242.1]; P0182_27215 [WJX02281.1]; P0182_05205 [WJX00530.1]; P0182_03970 [WJX00292.1]
GH13 (5): P0182_04940 (TreC) [WJX00477.1]; P0182_12920 [WJX01982.1]; P0182_03365 [WJX00178.1]; P0182_26875 [WJW99598.1]; P0182_07270 [WJX00928.1]
GH14+CBM20 (1): P0182_01830 [WJW99929.1]
GH18 (1): P0182_27385 (fragment) [WJX02312.1]
GH23 (1): P0182_03715 [WJX00244.1]
GH25 (3): P0182_12080 [WJX01819.1]; P0182_14580 [WJX02109.1]; P0182_12615 [WJX01923.1]
GH31 (2): P0182_17770 [WJW97889.1]; P0182_18865 [WJW98083.1]
GH32 (4): P0182_27335 [WJX02331.1]; P0182_19920 [WJW98282.1]; P0182_07845 [WJX01037.1]; P0182_07990 [WJX02059.1]
GH32+CBM66+CBM38+GH32+CBM66 (1): P0182_08030 [WJX01072.1]
GH36 (1): P0182_02355 [WJX00011.1]
GH38 (1): P0182_04720 (MngB) [WJX00434.1]
GH42 (1): P0182_09870 [WJX01400.1]
GH57+GT4 (1): P0182_23190 [WJW98918.1]
GH68 (2): P0182_07840 [WJX01036.1]; P0182_08000 [WJX01066.1]
GH170 (3): P0182_04560 [WJX00404.1]; P0182_27225 [WJX02283.1]; P0182_05220 [WJX00533.1]
GH176 (1): P0182_20290 [WJW98351.1]
GT1 (3): P0182_16150 [WJW97575.1]; P0182_16870 [WJW97715.1]; P0182_07565 [WJX00982.1]
GT2 (14): P0182_17515 (fragment) [WJW97840.1]; P0182_15365 [WJW97421.1]; P0182_05765 [WJX00639.1]; P0182_11335 [WJX01680.1]; P0182_10835 [WJX01585.1]; P0182_05760 [WJX00638.1]; P0182_10345 [WJX01492.1]; P0182_26775 [WJW99579.1]; P0182_20485 [WJW98389.1]; P0182_04840 [WJX00457.1]; P0182_11285 [WJX01671.1]; P0182_19775 (PgaC) [WJW98253.1]; P0182_28900 [WJX02570.1]; P0182_28745 [WJX02541.1]
GT2+GT2 (2): P0182_20055 [WJW98307.1]; P0182_20045 [WJW98305.1]
GT4 (16): P0182_05750 [WJX00636.1]; P0182_26770 [WJW99578.1]; P0182_11275 [WJX01669.1]; P0182_11330 [WJX01679.1]; P0182_11280 [WJX01670.1]; P0182_05755 [WJX00637.1]; P0182_05685 [WJX00624.1]; P0182_24945 [WJW99251.1]; P0182_28815 [WJX02554.1]; P0182_11325 (fragment) [WJX01678.1]; P0182_11340 [WJX02088.1]; P0182_11350 [WJX01682.1]; P0182_07015 (BshA) [WJX00878.1]; P0182_11360 (fragment) [WJX01684.1]; P0182_11355 (fragment) [WJX01683.1]; P0182_05705 [WJX00628.1]
GT5 (1): P0182_25125 (GlgA) [WJW99283.1]
GT26 (1): P0182_26305 [WJW99487.1]
GT28 (4): P0182_15445 [WJW97437.1]; P0182_15755 [WJW97497.1]; P0182_08525 [WJX01154.1]; P0182_25785 [WJW99388.1]
GT35 (1): P0182_25120 [WJW99282.1]
GT51 (4): P0182_15465 [WJW97441.1]; P0182_03060 [WJX00140.1]; P0182_07090 [WJX00893.1]; P0182_26635 [WJW99551.1]
GT119 (4): P0182_20735 [WJW98439.1]; P0182_06920 [WJX00859.1]; P0182_29540 (FtsW) [WJX02606.1]; P0182_22025 (SpovE) [WJW98688.1]
GTnc (2): P0182_29245 (PseG) [WJX02532.1]; P0182_29225 [WJX02529.1]
PL9 (1): P0182_08825 (fragment) [WJX01212.1]
CE4 (12): P0182_17510 [WJW97839.1]; P0182_15455 [WJW97439.1]; P0182_10100 [WJX01445.1]; P0182_00880 (PdaB) [WJW99780.1]; P0182_10390 [WJX01501.1]; P0182_19765 [WJW98251.1]; P0182_28995 [WJX02489.1]; P0182_01990 (PdaA) [WJW99960.1]; P0182_10175 [WJX01460.1]; P0182_21355 [WJW98558.1]; P0182_20095 [WJW98315.1]; P0182_08530 [WJX01155.1]
CE9 (1): P0182_05965 (NagA) [WJX00676.1]
CE14 (1): P0182_07010 (Bshb1) [WJX00877.1]
CEnc (1): P0182_18700 [WJW98055.1]
CBM41+CBM41+CBM48+GH13 (1): P0182_10420 (PulA) [WJX01507.1]
CBM50 (10): P0182_14145 [WJW97192.1]; P0182_15430 [WJW97434.1]; P0182_06670 [WJX00810.1]; P0182_22465 [WJW98776.1]; P0182_20555 (SafA) [WJW98403.1]; P0182_23890 (SafA) [WJW99046.1]; P0182_10990 [WJX01616.1]; P0182_21120 [WJW98515.1]; P0182_24045 (SpoviD) [WJW99077.1]; P0182_06510 [WJX00778.1]
CBM50+CBM50 (4): P0182_16320 [WJW97609.1]; P0182_16570 [WJW97659.1]; P0182_15435 [WJW97435.1]; P0182_02455 [WJX00026.1]
CBM50+CBM50+CBM50 (2): P0182_11860 [WJX01776.1]; P0182_26330 [WJW99492.1]
CBM50+CBM50+GH18 (3): P0182_00105 [WJW99651.1]; P0182_08755 [WJX01198.1]; P0182_07560 [WJX00981.1]
CBM68+CBM48+GH13 (1): P0182_24830 (PulA) [WJW99229.1]
CBMnc+GH13 (1): P0182_25140 (GlgB) [WJW99286.1]

This is Priestia aryabhattai AYG1023.